Pathway: Base excision repair - Metabacillus dongyingensis
KEGG pathway mdg03410
Organism: Metabacillus dongyingensis (Prokaryotes > Bacteria > Bacilli > Metabacillus)
The steps and any description are KEGG's general ones. This genome's genes are matched to them by orthology.
Class: Genetic Information Processing > Replication and repair

Genes
- nth (K8L98_16275): endonuclease III [K10773; EC 3.2.2.-, 4.2.99.18]
- K8L98_24100: uracil-DNA glycosylase [K03648; EC 3.2.2.27]
- mutY (K8L98_03430): A/G-specific adenine glycosylase [K03575; EC 3.2.2.31]
- K8L98_24435: DNA-3-methyladenine glycosylase [K03652; EC 3.2.2.21]
- mutM (K8L98_18945): DNA-formamidopyrimidine glycosylase [K10563; EC 3.2.2.23, 4.2.99.18]
- K8L98_08070: DNA-3-methyladenine glycosylase [K01247; EC 3.2.2.21]
- K8L98_03305: DNA-3-methyladenine glycosylase [K01247; EC 3.2.2.21]
- K8L98_14130: mismatch-specific DNA-glycosylase [K03649; EC 3.2.2.28]
- K8L98_17780: deoxyribonuclease IV [K01151; EC 3.1.21.2]
- polA (K8L98_18950): DNA polymerase I [K02335; EC 2.7.7.7]
- recJ (K8L98_18315): single-stranded-DNA-specific exonuclease RecJ [K07462; EC 3.1.-.-]
- ligA (K8L98_01855): NAD-dependent DNA ligase LigA [K01972; EC 6.5.1.2]
